# Quorum sensing - Photorhabdus laumondii subsp. laumondii TTO1
KEGG pathway plu02024
Organism: Photorhabdus laumondii subsp. laumondii TTO1 (Prokaryotes > Bacteria > Enterobacteria > Photorhabdus)
Genes are placed on KEGG's reference pathway by orthology. The organism may not use every step.
Class: Cellular Processes > Cellular community - prokaryotes

Interactions and regulation (reference wiring, genes placed by orthology):
  unnamed protein product activates unnamed protein product by phosphorylation.
  unnamed protein product indirectly represses expression of uhpB and uhpA.
  luxS is linked to R-THMF (relation type not given).
  R-THMF is linked to lsrR (relation type not given).
  lsrR represses expression of lsrA, lsrB, lsrC, lsrD, lsrF, lsrG, unnamed protein product and lsrR.
  uhpB activates uhpA by phosphorylation.
  crp induces expression of zur.

Genes:
  luxS (plu1253): Autoinducer-2 (AI-2) production protein LuxS [K07173; EC 4.4.1.21]
  hfq (plu4581): host factor-I protein (HF-I) (HF-1) [K03666]
  luxA (plu2081): Alkanal monooxygenase alpha chain (Bacterial luciferase alpha chain) [K00494; EC 1.14.14.3]
  luxB (plu2082): Alkanal monooxygenase beta chain (luciferase beta subunit) [K15854; EC 1.14.14.3]
  luxC (plu2079): Fatty acid reductase [K03400; EC 1.2.1.50]
  luxD (plu2080): Acyl transferase [K15853; EC 2.3.1.-]
  luxE (plu2083): Acyl-protein synthetase (long-chain-fatty-acid-luciferin-component ligase) [K06046; EC 6.2.1.19]
  unnamed protein product (plu4672): Some similarities with long-chain-fatty-acid-luciferin-component ligase [K06046; EC 6.2.1.19]
  trpE (plu2462): Anthranilate synthase component I [K01657; EC 4.1.3.27]
  trpG (plu2463): Anthranilate synthase component II (Glutamine amido-transferase) [K01658; EC 4.1.3.27]
  aroG (plu1470): phospho-2-dehydro-3-deoxyheptonate aldolase, Phe-sensitive (3-deoxy-D-arabinoheptulosonate-7-phosphate synthase) (DAHP synthetase, phenylalanine repressible) [K01626; EC 2.5.1.54]
  aroH (plu2630): phospho2-dehydro-3-deoxyheptonate aldolase, trp-sensitive (3-deoxy-D-arabinoheptulosonate 7-phosphate synthase) [K01626; EC 2.5.1.54]
  aroF (plu1262): phospho-2-dehydro-3-deoxyheptonate aldolase, Tyr-sensitive (phospho-2-keto-3-deoxyheptonate aldolase) (DAHP synthetase) [K01626; EC 2.5.1.54]
  unnamed protein product (plu3313): Highly similar to putative sensor-like histidine kinase (two-component sensor protein kinase) YfhK of Escherichia coli [K07711; EC 2.7.13.3]
  unnamed protein product (plu3311): Highly similar to putative 2-component transcriptional regulator YfhA of Escherichia coli [K07715]
  flhD (plu1847): flagellar transcriptional activator [K02403]
  flhC (plu1848): flagellum biosynthesis transcription activator [K02402]
  kdpE (plu1416): transcriptional regulatory protein of kdp operon [K07667]
  uhpB (plu0814): Two-component sensor histidine kinase UhpB, phosphorylates UhpA [K20263; EC 2.7.13.3]
  uhpA (plu0815): Two-component response regulator. Hexose phosphate transport system regulatory protein UhpA. [K20264]
  unnamed protein product (plu0320): Similar to probable transcription regulator SdiA of Escherichia coli [K07782]
  lsrB (plu3146): ABC transporter Binding Protein (BP) LsrB [K10555]
  lsrC (plu3144): ABC transporter permease protein (IM) LsrC [K10556]
  lsrD (plu3145): ABC transporter permease protein (IM) LsrD [K10557]
  lsrA (plu3143): ABC transporter ATP-binding protein (ABC2) LsrA [K10558]
  unnamed protein product (plu3141): Highly similar to hypothetical sugar kinase YdeV of Escherichia coli [K11216; EC 2.7.1.189]
  lsrR (plu3142): LsrR DNA-binding protein [K11531]
  lsrF (plu3147): LsrF protein [K08321; EC 2.3.1.245]
  lsrG (plu3148): LsrG protein [K11530; EC 5.3.1.32]
  livK (plu4098): Leucine-specific binding protein precursor LivK [K01999]
  livH (plu4097): High-affinity branched-chain amino acid transport system permease protein LivH [K01997]
  livM (plu4096): High-affinity branched-chain amino acid transport system permease protein LivM [K01998]
  livG (plu4095): High-affinity branched-chain amino acid transport ATP-binding protein LivG [K01995]
  livF (plu4094): High-affinity branched-chain amino acid transport ATP-binding protein LivF [K01996]
  unnamed protein product (plu2238): Highly similar to Zn-dependent hydrolases and to AHL-lactonase [K13075; EC 3.1.1.81]
  cpmA (plu0182): CpmA protein involved in carbapenem biosynthesis [K18316; EC 6.3.3.6]
  cpmB (plu0183): CpmB protein involved in carbapenem biosynthesis [K18317; EC 2.3.1.226]
  cpmC (plu0184): CpmC protein involved in carbapenem biosynthesis [K18315; EC 1.14.20.3]
  cpmD (plu0185): CpmD protein involved in carbapenem biosynthesis [K18318; EC 1.5.-.-]
  cpmE (plu0186): CpmE protein involved in carbapenem biosynthesis [K18319]
  unnamed protein product (plu0318): Similar to AidA protein of Ralstonia solanacearum [K20275]
  unnamed protein product (plu4238): Similar to unknown protein of Photorhabdus luminescens [K20277]
  unnamed protein product (plu4240): Hypothetical membrane protein [K20277]
  unnamed protein product (plu4230): Similar to unknown protein of Photorhabdus luminescens [K20277]
  unnamed protein product (plu4231): Highly similar to photopexin A/B of Photorhabdus luminescens [K20277]
  ppxB (plu4243): photopexin B [K20277]
  fadD (plu3671): long-chain-fatty-acid--CoA ligase (long-chain acyl-CoA synthetase) (LACS) [K01897; EC 6.2.1.3]
  fadD (plu2134): long-chain-fatty-acid--CoA ligase (long-chain acyl-CoA synthetase) [K01897; EC 6.2.1.3]
  crp (plu0395): Catabolite gene activator (cAMP receptor protein) (cAMP-regulatory protein) [K10914]
  zur (plu4373): zinc uptake regulation protein (Zinc uptake regulator) [K09823]
  unnamed protein product (plu0250): Similar to TRP-1 protein encoded by the toxA gene of Burkholderia glumae, methyltransferase involved in toxoflavin biosynthesis [K20331; EC 2.1.1.349]
  unnamed protein product (plu2474): Similar to GTP cyclohydrolase II, encoded by the toxB gene of Burkholderia glumae, involved in toxoflavin biosynthesis [K01497; EC 3.5.4.25]
  ribA (plu2431): GTP cyclohydrolase II [K01497; EC 3.5.4.25]
  unnamed protein product (plu2475): Similar to N-terminal region of WD-repeat protein, encoded by the toxC gene of Burkholderia glumae, involved in toxoflavin biosynthesis [K20332]
  unnamed protein product (plu2476): Similar to TRP-2 protein encoded by the toxD gene of Burkholderia glumae, involved in toxoflavin biosynthesis [K20333]
  ribD (plu3899): riboflavin biosynthesis protein [includes: diaminohydroxyphosphoribosylaminopyrimidine deaminase (riboflavin-specific deaminase); 5-amino-6-(5-phosphoribosylamino)uracil reductase (HTP reductase)] [K11752; EC 3.5.4.26, 1.1.1.193]
  unnamed protein product (plu2184): Similar to unknown protein [K09936]
  unnamed protein product (plu2183): Weakly similar to unknown protein [K09936]
  oppA2 (plu2493): Periplasmic-binding protein precursor OppA2 [K15580]
  mppA (plu2578): Periplasmic murein peptide-binding protein precursor [K15580]
  unnamed protein product (plu2212): Highly similar to oligopeptide-binding protein precursor OppA [K15580]
  oppA1 (plu2494): Periplasmic-binding protein precursor OppA1 [K15580]
  unnamed protein product (plu2350): Similar to oligopeptide-binding protein precursor [K15580]
  oppB (plu2492): Oligopeptide transport system permease protein OppB [K15581]
  oppC (plu2491): Oligopeptide transport system permease protein OppC [K15582]
  oppD (plu2490): Oligopeptide transport ATP-binding protein OppF [K15583]
  oppF (plu2489): Oligopeptide transport ATP-binding protein OppF [K10823]
  unnamed protein product (plu4906): Highly similar to 60 kDa inner-membrane protein YidC of Escherichia coli [K03217]
  secE (plu0433): Preprotein translocase SecE subunit [K03073]
  secG (plu4532): Protein-export membrane protein SecG (Preprotein translocase band 1 subunit) (P12) [K03075]
  secY (plu4706): Preprotein translocase SecY subunit [K03076]
  yajC (plu3903): Preprotein translocase YajC [K03210]
  secA (plu3645): Preprotein translocase SecA subunit [K03070; EC 7.4.2.8]
  ftsY (plu4104): cell division protein [K03110]
  secB (plu4839): Protein-export protein SecB [K03071]
  ffh (plu1256): Signal recognition particle protein (P48) [K03106; EC 3.6.5.4]
